Drug metabolism in Streptococcus infantarius subsp infantarius CJ18
Subsystem of AGORA2 Streptococcus infantarius subsp infantarius CJ18, a genome-scale metabolic model of Streptococcus infantarius subsp infantarius CJ18, version 2.01. It holds 4 reactions and 3 genes.

1. Chloramphenicol Microbiota nitroreduction (CAP_NR)
   Chloramphenicol + H+ + NADPH <=> H2O + NADP+ + Nitrosochloramphenicol  (cytosol)
   Genes: 1069533.5.1477.peg or 1069533.5.721.peg

2. Clonazepam Microbiota nitroreduction (CZP_NR)
   Clonazepam + 3 H+ + 3 NADPH <=> 7-Aminoclonazepam + 2 H2O + 3 NADP+  (cytosol)
   Genes: 1069533.5.1477.peg or 1069533.5.721.peg

3. B-Galactosidase (Lactulose), Extracellular (GALASE_LACTLe)
   H2O + Lactulose => D-Fructose + D-Galactose  (extracellular space)
   Genes: 1069533.5.966_8.peg

4. Nitrazepam Microbiota nitroreduction (NZP_NR)
   3 H+ + 3 NADPH + Nitrazepam, Benzalin, Neozepam <=> 7-Amino Nitrozepam + 2 H2O + 3 NADP+  (cytosol)
   Genes: 1069533.5.1477.peg or 1069533.5.721.peg